Organism: Pedococcus dokdonensis. Proteins placed by automatic annotation (unreviewed entries).

Other members. Genes: SAMN04489867_0105 (A0A1H0KTK3), SAMN04489867_1888 (A0A1H0R9E7)

Pathway: glycosylphosphatidylinositol-anchor biosynthesis (glycolipid biosynthesis) in Pedococcus dokdonensis.
